# Rap1 signaling pathway - Herpailurus yagouaroundi (jaguarundi)
KEGG pathway pyu04015
Organism: Herpailurus yagouaroundi (jaguarundi) (Eukaryotes > Animals > Mammals > Carnivora)
Genes are placed on KEGG's reference pathway by orthology. The organism may not use every step.
Class: Environmental Information Processing > Signal transduction

Rap1 is a small GTPase that controls diverse processes, such as cell adhesion, cell-cell junction formation and cell polarity. Like all G proteins, Rap1 cycles between an inactive GDP-bound and an active GTP-bound conformation. A variety of extracellular signals control this cycle through the regulation of several unique guanine nucleotide exchange factors (GEFs) and GTPase activating proteins (GAPs). Rap1 plays a dominant role in the control of cell-cell and cell-matrix interactions by regulating the function of integrins and other adhesion molecules in various cell types. Rap1 also regulates MAP kinase (MAPK) activity in a manner highly dependent on the context of cell types.

Interactions and regulation (reference wiring, genes placed by orthology):
* Key: -> activation, -| inhibition, => induced expression, =| repressed expression, --- binding, -+- dissociation, ..> indirect effect, -/- lost interaction, ... state change.
* DRD2/CNR1 -> GNAI2 group (GNAI2, GNAI3, GNAI1, GNAO1)
* Calcium cation --- CALM2 group (CALM2, CALM3, CALML6, CALM1, CALML4, 121014870 [CALM], 121014873 [CALM])
* CALM2 group -> ADCY1 group (ADCY1, ADCY2, ADCY3, ADCY4, ADCY5, ADCY6, ADCY7, ADCY8, ADCY9)
* ADCY1 group -> 3',5'-Cyclic AMP
* 3',5'-Cyclic AMP -> RAPGEF3/RAPGEF4
* RAPGEF3/RAPGEF4 -> RAP1A/RAP1B
* MRAS -| RAPGEF5
* RAPGEF5 -> RAP1A/RAP1B
* GDP --- RAP1A/RAP1B
* DOCK4 -> RAP1A/RAP1B
* RAP1GAP -> RAP1A/RAP1B
* RAP1A/RAP1B -> APBB1IP; ARAP3; the complex of SRC + FARP2; the complex of VAV1/VAV2/VAV3 + TIAM1; AFDN; KRIT1; RGS14; RASSF5; PRKD2/PRKD1/PRKD3; BRAF; MAP2K3/MAP2K6; PIK3CD group (PIK3CD, PIK3CB, PIK3CA, PIK3R2, PIK3R1, PIK3R3); PLCE1
* RAP1A/RAP1B -| ID1; RALGDS
* RALGDS -> RALB; RAC1/RAC2/RAC3
* ID1 -| THBS1
* ARAP3 -> RHOA
* RHOA -> ACTB/ACTG1
* APBB1IP -> TLN1/TLN2; PFN3 group (PFN3, PFN1, PFN2, PFN4, 121024901 [PFN]); VASP/ENAH/EVL
* TLN1/TLN2 -> ITGA2B/ITGB3
* VASP/ENAH/EVL -> ACTB/ACTG1
* PFN3 group -> ACTB/ACTG1
* the complex of SRC + FARP2 -> CDC42/121017794 [CDC42]
* CDC42/121017794 [CDC42] -> ACTB/ACTG1; the complex of PRKCZ/PRKCI + PARD6B/PARD6G/PARD6A + PARD3
* RASSF5 -> ITGAL group (ITGAL, ITGB2, ITGB1, 121022168 [ITGAM])
* RGS14 -> ITGAL group
* KRIT1 -> CTNNB1
* CTNNB1 -> CDH1
* AFDN -> CTNND1
* AFDN -| SIPA1
* SIPA1 -> RAP1A/RAP1B
* CTNND1 -> CDH1
* the complex of VAV1/VAV2/VAV3 + TIAM1 -> RAC1/RAC2/RAC3
* RAC1/RAC2/RAC3 -> the complex of PRKCZ/PRKCI + PARD6B/PARD6G/PARD6A + PARD3
* PIK3CD group -> AKT2/AKT3/AKT1
* MAP2K3/MAP2K6 -> MAPK11 group (MAPK11, MAPK14, MAPK13, MAPK12)
* BRAF -> MAP2K1/MAP2K2
* MAP2K1/MAP2K2 -> MAPK3/MAPK1 (phosphorylation)
* PRKD2/PRKD1/PRKD3 -> ITGAL group
* F2RL3 group (F2RL3, P2RY1, LPAR1, LPAR2, LPAR3, LPAR4, LPAR5, ADORA2A, ADORA2B, 121014270 [F2R]) -> 121019943 [GNAS]/121019944 [GNAS]; 121013601 [GNAQ]
* 121013601 [GNAQ] -> PLCB1 group (PLCB1, PLCB4, PLCB3, PLCB2)
* PLCB1 group -> Diacylglycerol; Calcium cation
* Calcium cation -> RASGRP2
* RASGRP2 -> RAP1A/RAP1B
* Diacylglycerol -> RASGRP3
* RASGRP3 -> RAP1A/RAP1B
* 121019943 [GNAS]/121019944 [GNAS] -> ADCY1 group
* SIPA1L1 -> RAP1A/RAP1B
* SIPA1L2 -> RAP1A/RAP1B
* EGF group (EGF, FGF1, FGF2, FGF18, FGF9, FGF22, FGF6, FGF4, FGF16, FGF5, FGF8, FGF17, FGF20, FGF7, FGF10, FGF19, FGF21, FGF23, NGF, INS, IGF1, PDGFA, PDGFB, PDGFD, PDGFC, CSF1, KITLG, VEGFA, VEGFB, PGF, VEGFD, VEGFC, HGF, ANGPT1, ANGPT2, ANGPT4, EFNA5, EFNA1, EFNA4, EFNA3) -> EGFR group (EGFR, FGFR1, FGFR2, FGFR3, FGFR4, NGFR, INSR, IGF1R, PDGFRA, PDGFRB, CSF1R, KIT, FLT1, KDR, MET, TEK, EPHA2)
* EGFR group -> PLCB1 group; CRK/CRKL
* CRK/CRKL -> RAPGEF1
* RAPGEF1 -> RAP1A/RAP1B
* CDH1 -> RAPGEF1
* BCAR1 -> CRK/CRKL
* 121031448 [TRAV]/121028976 [TRBV] -> LAT
* LAT -> the complex of LCP2 + FYB1 + SKAP1
* CTNNB1 -> MAGI1/MAGI2/MAGI3
* MAGI1/MAGI2/MAGI3 -> RAPGEF2/RAPGEF6
* RAPGEF2/RAPGEF6 -> RAP1A/RAP1B
* PLCG1 -> Diacylglycerol; Calcium cation
* Diacylglycerol -> PRKCA/PRKCB/PRKCG
* PRKCA/PRKCB/PRKCG -> PRKD2/PRKD1/PRKD3
* PRKD2/PRKD1/PRKD3 -> RAP1A/RAP1B
* the complex of LCP2 + SKAP1 -> RAP1A/RAP1B
* GTP --- RAP1A/RAP1B
* HRAS group (HRAS, KRAS, NRAS, RRAS) -> BRAF; RAF1; PLCE1
* HRAS group --- GTP
* RAF1 -> MAP2K1/MAP2K2

Genes:
* PIK3CD (121020585): phosphatidylinositol 4,5-bisphosphate 3-kinase catalytic subunit delta isoform isoform X1 [K00922; EC 2.7.1.153]
* PIK3CB (121033733): phosphatidylinositol 4,5-bisphosphate 3-kinase catalytic subunit beta isoform [K00922; EC 2.7.1.153]
* PIK3CA (121034018): phosphatidylinositol 4,5-bisphosphate 3-kinase catalytic subunit alpha isoform [K00922; EC 2.7.1.153]
* PLCG1 (121012188): 1-phosphatidylinositol 4,5-bisphosphate phosphodiesterase gamma-1 isoform X1 [K01116; EC 3.1.4.11]
* CTNNB1 (121033506): catenin beta-1 isoform X1 [K02105]
* 121014870: calmodulin-like protein 3 [K02183]
* 121014873: calmodulin-like [K02183]
* CALM2 (121016318): calmodulin-2 [K02183]
* CALM3 (121018659): calmodulin-3 isoform X1 [K02183]
* CALML6 (121019338): calmodulin-like protein 6 [K02183]
* CALM1 (121032181): calmodulin-1 [K02183]
* CALML4 (121041895): LOW QUALITY PROTEIN: calmodulin-like protein 4 [K02183]
* NGF (121027749): beta-nerve growth factor [K02582]
* NGFR (121044817): tumor necrosis factor receptor superfamily member 16 [K02583]
* PIK3R2 (121011002): phosphatidylinositol 3-kinase regulatory subunit beta [K02649]
* PIK3R1 (121014969): phosphatidylinositol 3-kinase regulatory subunit alpha isoform X1 [K02649]
* PIK3R3 (121027050): phosphatidylinositol 3-kinase regulatory subunit gamma [K02649]
* PRKCA (121015308): protein kinase C alpha type isoform X1 [K02677; EC 2.7.11.13]
* HRAS (121022826): GTPase HRas isoform X1 [K02833]
* 121014270: coagulation factor II (thrombin) receptor [K03914]
* DRD2 (121035401): D(2) dopamine receptor isoform X1 [K04145]
* F2RL3 (121011300): proteinase-activated receptor 4 isoform X1 [K04236]
* PARD3 (121014621): partitioning defective 3 homolog isoform X1 [K04237]
* ADORA2A (121010149): adenosine receptor A2a isoform X1 [K04266]
* ADORA2B (121015846): adenosine receptor A2b [K04267]
* P2RY1 (121033860): P2Y purinoceptor 1 [K04270]
* LPAR4 (121025338): lysophosphatidic acid receptor 4 [K04275]
* CNR1 (121029763): cannabinoid receptor 1 [K04277]
* LPAR1 (121034828): lysophosphatidic acid receptor 1 [K04289]
* LPAR2 (121011070): lysophosphatidic acid receptor 2 [K04291]
* LPAR3 (121027393): lysophosphatidic acid receptor 3 isoform X1 [K04294]
* RAPGEF4 (121030705): rap guanine nucleotide exchange factor 4 isoform X1 [K04351]
* RAP1A (121027680): ras-related protein Rap-1A isoform X1 [K04353]
* EGF (121031012): LOW QUALITY PROTEIN: pro-epidermal growth factor [K04357]
* FGF18 (121010979): fibroblast growth factor 18 [K04358]
* FGF9 (121012732): fibroblast growth factor 9 [K04358]
* FGF22 (121021881): fibroblast growth factor 22 [K04358]
* FGF6 (121021990): fibroblast growth factor 6 [K04358]
* FGF4 (121023745): fibroblast growth factor 4 [K04358]
* FGF16 (121025344): fibroblast growth factor 16 [K04358]
* FGF5 (121033707): fibroblast growth factor 5 isoform X1 [K04358]
* FGF8 (121037542): fibroblast growth factor 8 isoform X1 [K04358]
* FGF17 (121039893): fibroblast growth factor 17 isoform X1 [K04358]
* FGF20 (121039962): fibroblast growth factor 20 [K04358]
* FGF7 (121041681): fibroblast growth factor 7 isoform X1 [K04358]
* FGF10 (121044420): fibroblast growth factor 10 [K04358]
* PDGFA (121017467): platelet-derived growth factor subunit A isoform X1 [K04359]
* EGFR (121017018): epidermal growth factor receptor [K04361; EC 2.7.10.1]
* FGFR1 (121017369): fibroblast growth factor receptor 1 isoform X1 [K04362; EC 2.7.10.1]
* PDGFRA (121035565): platelet-derived growth factor receptor alpha [K04363; EC 2.7.10.1]
* BRAF (121028241): serine/threonine-protein kinase B-raf isoform X1 [K04365; EC 2.7.11.1]
* RAF1 (121041241): RAF proto-oncogene serine/threonine-protein kinase isoform X1 [K04366; EC 2.7.11.1]
* MAP2K1 (121041863): dual specificity mitogen-activated protein kinase kinase 1 isoform X1 [K04368; EC 2.7.12.2]
* MAP2K2 (121021465): dual specificity mitogen-activated protein kinase kinase 2 isoform X1 [K04369; EC 2.7.12.2]
* MAPK3 (121022226): mitogen-activated protein kinase 3 [K04371; EC 2.7.11.24]
* MAPK1 (121023018): mitogen-activated protein kinase 1 [K04371; EC 2.7.11.24]
* RAC1 (121017559): ras-related C3 botulinum toxin substrate 1 isoform X1 [K04392]
* 121017794: cell division control protein 42 homolog [K04393]
* CDC42 (121022813): cell division control protein 42 homolog isoform X1 [K04393]
* MAP2K3 (121015779): dual specificity mitogen-activated protein kinase kinase 3 [K04432; EC 2.7.12.2]
* MAP2K6 (121015350): dual specificity mitogen-activated protein kinase kinase 6 isoform X1 [K04433; EC 2.7.12.2]
* CRK (121017297): adapter molecule crk isoform X1 [K04438]
* CRKL (121023034): crk-like protein [K04438]
* MAPK11 (121024845): mitogen-activated protein kinase 11 [K04441; EC 2.7.11.24]
* MAPK14 (121029354): mitogen-activated protein kinase 14 isoform X1 [K04441; EC 2.7.11.24]
* MAPK13 (121029356): mitogen-activated protein kinase 13 isoform X1 [K04441; EC 2.7.11.24]
* MAPK12 (121040120): mitogen-activated protein kinase 12 [K04441; EC 2.7.11.24]
* AKT2 (121011444): RAC-beta serine/threonine-protein kinase isoform X1 [K04456; EC 2.7.11.1]
* AKT3 (121015111): RAC-gamma serine/threonine-protein kinase isoform X1 [K04456; EC 2.7.11.1]
* AKT1 (121032358): RAC-alpha serine/threonine-protein kinase isoform X1 [K04456; EC 2.7.11.1]
* RHOA (121011198): transforming protein RhoA [K04513]
* INS (121023965): insulin [K04526]
* INSR (121013826): insulin receptor [K04527; EC 2.7.10.1]
* GNAO1 (121045329): guanine nucleotide-binding protein G(o) subunit alpha [K04534]
* GNAI2 (121011233): guanine nucleotide-binding protein G(i) subunit alpha-2 [K04630]
* GNAI3 (121027636): guanine nucleotide-binding protein G(i) subunit alpha-3 [K04630]
* GNAI1 (121028803): guanine nucleotide-binding protein G(i) subunit alpha-1 [K04630]
* 121019943: guanine nucleotide-binding protein G(s) subunit alpha isoform X1 [K04632]
* 121019944: neuroendocrine secretory protein 55 [K04632]
* 121013601: guanine nucleotide-binding protein G(q) subunit alpha isoform X1 [K04634]
* ID1 (121012343): DNA-binding protein inhibitor ID-1 [K04680]
* IGF1R (121042474): insulin-like growth factor 1 receptor isoform X1 [K05087; EC 2.7.10.1]
* PDGFRB (121045013): platelet-derived growth factor receptor beta isoform X1 [K05089; EC 2.7.10.1]
* CSF1R (121045000): macrophage colony-stimulating factor 1 receptor [K05090; EC 2.7.10.1]
* KIT (121035532): mast/stem cell growth factor receptor Kit isoform X1 [K05091; EC 2.7.10.1]
* FGFR2 (121037313): fibroblast growth factor receptor 2 isoform X1 [K05093; EC 2.7.10.1]
* FGFR3 (121039432): fibroblast growth factor receptor 3 isoform X1 [K05094; EC 2.7.10.1]
* FGFR4 (121011574): LOW QUALITY PROTEIN: fibroblast growth factor receptor 4 [K05095; EC 2.7.10.1]
* FLT1 (121012786): vascular endothelial growth factor receptor 1 [K05096; EC 2.7.10.1]
* KDR (121035518): vascular endothelial growth factor receptor 2 isoform X1 [K05098; EC 2.7.10.1]
* MET (121028446): hepatocyte growth factor receptor isoform X1 [K05099; EC 2.7.10.1]
* EPHA2 (121021710): ephrin type-A receptor 2 [K05103; EC 2.7.10.1]
* TEK (121034541): angiopoietin-1 receptor isoform X1 [K05121; EC 2.7.10.1]
* GRIN1 (121020230): glutamate receptor ionotropic, NMDA 1 isoform X1 [K05208]
* GRIN2A (121019534): glutamate receptor ionotropic, NMDA 2A [K05209]
* GRIN2B (121038896): glutamate receptor ionotropic, NMDA 2B [K05210]
* VEGFA (121029504): vascular endothelial growth factor A [K05448]
* VEGFD (121025662): vascular endothelial growth factor D [K05449]
* VEGFC (121039641): vascular endothelial growth factor C [K05449]
* PDGFD (121020761): platelet-derived growth factor D isoform X1 [K05450]
* PDGFC (121028117): platelet-derived growth factor C [K05450]
* CSF1 (121027641): macrophage colony-stimulating factor 1 isoform X1 [K05453]
* IGF1 (121040524): insulin-like growth factor I isoform X1 [K05459]
* HGF (121028796): hepatocyte growth factor isoform X1 [K05460]
* KITLG (121040655): kit ligand [K05461]
* EFNA5 (121012211): ephrin-A5 isoform X1 [K05462]
* EFNA1 (121024990): ephrin-A1 isoform X1 [K05462]
* EFNA4 (121025193): ephrin-A4 [K05462]
* EFNA3 (121025312): ephrin-A3 [K05462]
* ANGPT1 (121042850): angiopoietin-1 isoform X1 [K05465]
* ANGPT2 (121039602): angiopoietin-2 isoform X1 [K05466]
* ANGPT4 (121012369): angiopoietin-4 [K05467]
* MAGI2 (121028806): membrane-associated guanylate kinase, WW and PDZ domain-containing protein 2 isoform X1 [K05629]
* MAGI1 (121016755): membrane-associated guanylate kinase, WW and PDZ domain-containing protein 1 isoform X1 [K05631]
* CDH1 (121009705): cadherin-1 [K05689]
* CTNND1 (121043396): catenin delta-1 isoform X1 [K05690]
* ACTB (121017536): actin, cytoplasmic 1 [K05692]
* ACTG1 (121018052): actin, cytoplasmic 2 [K05692]
* AFDN (121013486): afadin [K05702]
* SRC (121012223): proto-oncogene tyrosine-protein kinase Src isoform X1 [K05704; EC 2.7.10.2]
* ITGAL (121022236): integrin alpha-L isoform X1 [K05718]
* ITGB1 (121014630): integrin beta-1 isoform X1 [K05719]
* BCAR1 (121009797): breast cancer anti-estrogen resistance protein 1 isoform X1 [K05726]
* VAV1 (121014117): proto-oncogene vav [K05730]
* VAV2 (121021239): guanine nucleotide exchange factor VAV2 [K05730]
* VAV3 (121027595): guanine nucleotide exchange factor VAV3 isoform X1 [K05730]
* TIAM1 (121036015): T-lymphoma invasion and metastasis-inducing protein 1 isoform X1 [K05731]
* ENAH (121015169): protein enabled homolog isoform X1 [K05746]
* PFN3 (121011744): profilin-3 [K05759]
* PFN1 (121016065): profilin-1 [K05759]
* 121024901: profilin-1-like [K05759]
* PFN2 (121033829): profilin-2 isoform X1 [K05759]
* PFN4 (121044195): profilin-4 isoform X1 [K05759]
* PLCB1 (121012476): 1-phosphatidylinositol 4,5-bisphosphate phosphodiesterase beta-1 isoform X1 [K05858; EC 3.1.4.11]
* PLCB4 (121012479): 1-phosphatidylinositol 4,5-bisphosphate phosphodiesterase beta-4 isoform X1 [K05858; EC 3.1.4.11]
* PLCB3 (121023937): 1-phosphatidylinositol 4,5-bisphosphate phosphodiesterase beta-3 isoform X1 [K05858; EC 3.1.4.11]
* PLCB2 (121041495): 1-phosphatidylinositol 4,5-bisphosphate phosphodiesterase beta-2 isoform X1 [K05858; EC 3.1.4.11]
* PLCE1 (121037018): 1-phosphatidylinositol 4,5-bisphosphate phosphodiesterase epsilon-1 isoform X1 [K05860; EC 3.1.4.11]
* PRKCI (121033978): protein kinase C iota type [K06069; EC 2.7.11.13]
* PRKD2 (121018662): serine/threonine-protein kinase D2 isoform X1 [K06070; EC 2.7.11.13]
* PRKD1 (121031603): serine/threonine-protein kinase D1 isoform X1 [K06070; EC 2.7.11.13]
* PRKD3 (121044342): serine/threonine-protein kinase D3 [K06070; EC 2.7.11.13]
* FARP2 (121014313): FERM, ARHGEF and pleckstrin domain-containing protein 2 isoform X1 [K06082]
* PARD6B (121019874): partitioning defective protein 6 [K06093]
* PARD6G (121033232): partitioning defective protein 6 [K06093]
* PARD6A (121045465): partitioning defective protein 6 [K06093]
* MAGI3 (121027711): membrane-associated guanylate kinase-related [K06112]
* TLN1 (121034638): talin-1 isoform X1 [K06271]
* TLN2 (121041796): talin-2 isoform X1 [K06271]
* VASP (121018618): vasodilator-stimulated phosphoprotein isoform X1 [K06274]
* RAPGEF1 (121035131): rap guanine nucleotide exchange factor 1 isoform X1 [K06277]
* 121022168: integrin alpha-M-like isoform X1 [K06461]
* ITGB2 (121035856): integrin beta-2 isoform X1 [K06464]
* ITGA2B (121045100): integrin alpha-IIb [K06476]
* ITGB3 (121020145): integrin beta-3 [K06493]
* LCP2 (121010762): lymphocyte cytosolic protein 2 isoform X1 [K07361]
* LAT (121022491): linker for activation of T-cells family member 1 isoform X1 [K07362]
* KRAS (121038809): GTPase KRas isoform X1 [K07827]
* NRAS (121027738): GTPase NRas [K07828]
* RRAS (121018786): ras-related protein R-Ras isoform X1 [K07829]
* MRAS (121033726): ras-related protein M-Ras isoform X1 [K07831]
* RALB (121030421): ras-related protein Ral-B [K07835]
* RAP1B (121040776): ras-related protein Rap-1b [K07836]
* RAC2 (121040395): ras-related C3 botulinum toxin substrate 2 isoform X1 [K07860]
* RAC3 (121018087): ras-related C3 botulinum toxin substrate 3 [K07861]
* SIPA1 (121023957): signal-induced proliferation-associated gene 1 [K08013]
* RAPGEF3 (121038668): rap guanine nucleotide exchange factor 3 [K08014]
* RASSF5 (121021586): ras association domain-containing protein 5 isoform X1 [K08015]
* RAPGEF2 (121027743): rap guanine nucleotide exchange factor 2 isoform X1 [K08018]
* RAPGEF5 (121028637): rap guanine nucleotide exchange factor 5 [K08019]
* RAPGEF6 (121010667): Rap guanine nucleotide exchange factor 6 [K08020]
* ADCY1 (121016977): adenylate cyclase type 1 [K08041; EC 4.6.1.1]
* ADCY2 (121042416): adenylate cyclase type 2 isoform X1 [K08042; EC 4.6.1.1]
* ADCY3 (121044199): adenylate cyclase type 3 isoform X1 [K08043; EC 4.6.1.1]
* ADCY4 (121031569): adenylate cyclase type 4 isoform X1 [K08044; EC 4.6.1.1]
* ADCY5 (121036524): adenylate cyclase type 5 [K08045; EC 4.6.1.1]
* ADCY6 (121038647): adenylate cyclase type 6 isoform X1 [K08046; EC 4.6.1.1]
* ADCY7 (121045271): adenylate cyclase type 7 isoform X1 [K08047; EC 4.6.1.1]
* ADCY8 (121042990): adenylate cyclase type 8 isoform X1 [K08048; EC 4.6.1.1]
* ADCY9 (121019600): adenylate cyclase type 9 [K08049; EC 4.6.1.1]
* LPAR5 (121022079): lysophosphatidic acid receptor 5 [K08390]
* RALGDS (121035155): ral guanine nucleotide dissociation stimulator [K08732]
* 121031448: T cell receptor alpha chain V region [K10784]
* 121028976: T-cell receptor beta chain V region [K10785]
* RASGRP2 (121023900): RAS guanyl-releasing protein 2 isoform X1 [K12361]
* RASGRP3 (121044329): ras guanyl-releasing protein 3 isoform X1 [K12362]
* ARAP3 (121016641): arf-GAP with Rho-GAP domain, ANK repeat and PH domain-containing protein 3 isoform X1 [K12490]
* THBS1 (121041482): thrombospondin-1 [K16857]
* VEGFB (121023732): vascular endothelial growth factor B [K16858]
* PGF (121032059): placenta growth factor isoform X1 [K16859]
* PDGFB (121040328): platelet-derived growth factor subunit B isoform X1 [K17386]
* DOCK4 (121028471): dedicator of cytokinesis protein 4 isoform X1 [K17697]
* FYB1 (121043861): FYN binding protein [K17698]
* SKAP1 (121045176): src kinase associated phosphoprotein 1 [K17699]
* RAP1GAP (121022627): RAP1 GTPase activating protein 1 [K17700]
* SIPA1L1 (121031998): signal-induced proliferation-associated 1 like protein 1 [K17701]
* SIPA1L2 (121023161): signal-induced proliferation-associated 1 like protein 2 [K17702]
* SIPA1L3 (121011517): signal-induced proliferation-associated 1 like protein 3 [K17703]
* APBB1IP (121014693): amyloid beta A4 precursor protein-binding family B member 1-interacting protein [K17704]
* KRIT1 (121028752): krev interaction trapped protein 1 isoform X1 [K17705]
* RGS14 (121011626): regulator of G-protein signaling 14 [K17706]
* FGF1 (121016402): fibroblast growth factor 1 isoform X1 [K18496]
* FGF2 (121030066): fibroblast growth factor 2 isoform X1 [K18497]
* PRKCZ (121019392): protein kinase C zeta type [K18952; EC 2.7.11.13]
* PRKCB (121019369): protein kinase C beta type isoform X1 [K19662; EC 2.7.11.13]
* PRKCG (121018827): protein kinase C gamma type isoform X1 [K19663; EC 2.7.11.13]
* FGF23 (121021952): fibroblast growth factor 23 [K22428]
* FGF21 (121018739): fibroblast growth factor 21 [K22429]
* FGF19 (121023744): fibroblast growth factor 19 [K22603]
* EVL (121032274): Ena/VASP-like protein [K23487]
